Spermidine biosynthesis in Bdellovibrio bacteriovorus HD100

Class: Amine and polyamine biosynthesis. Proteins placed by automatic annotation (unreviewed entries).

Sub-pathway: spermidine from putrescine
Step 1 of 1: spermidine synthase (EC 2.5.1.16). Genes: speE (Bd3616, Q6MHD4)
  S-adenosyl 3-(methylsulfanyl)propylamine + putrescine = S-methyl-5'-thioadenosine + spermidine + H(+) [RHEA:12721]
